Pathway: Glycerolipid metabolism - Mycobacterium branderi
KEGG pathway mbrd00561
Organism: Mycobacterium branderi (Prokaryotes > Bacteria > Actinomycetota > Mycobacterium)
Derived from the reference map by orthology, which does not show that the pathway is active here.
Class: Metabolism > Lipid metabolism

[Acylglycerol degradation (module M00098, complete in this genome)]
1) Triacylglycerol => 1,2-Diacyl-sn-glycerol. Triacylglycerol + H2O <=> 1,2-Diacyl-sn-glycerol + Fatty acid (R02250, EC 3.1.1.3). Catalysed by triacylglycerol lipase: MBRA_41950.
2) 1,2-Diacyl-sn-glycerol => 1-Acylglycerol. 1,2-Diacyl-sn-glycerol + H2O <=> 1-Acylglycerol + Fatty acid (R02687, EC 3.1.1.3). Catalysed by triacylglycerol lipase: MBRA_41950.
3) 1-Acylglycerol => Glycerol. 1-Acylglycerol + H2O <=> Glycerol + Fatty acid (R01351, EC 3.1.1.23). Catalysed by acylglycerol lipase: MBRA_13420.

[Further reactions]
  sn-Glycerol 3-phosphate => 1-Acyl-sn-glycerol 3-phosphate. sn-Glycerol 3-phosphate + Acyl-CoA <=> 1-Acyl-sn-glycerol 3-phosphate + CoA (R00851, EC 2.3.1.15). Catalysed by glycerol-3-phosphate O-acyltransferase: plsB (MBRA_33260).
  1-Acyl-sn-glycerol 3-phosphate => Phosphatidate. Phosphatidate + CoA <=> 1-Acyl-sn-glycerol 3-phosphate + Acyl-CoA (R02241, EC 2.3.1.51). Catalysed by 1-acyl-sn-glycerol-3-phosphate acyltransferase: MBRA_36410, MBRA_54640.
  1,2-Diacyl-sn-glycerol => Triacylglycerol. Triacylglycerol + CoA <=> 1,2-Diacyl-sn-glycerol + Acyl-CoA (R02251, EC 2.3.1.20). Catalysed by wax synthase / diacylglycerol O-acyltransferase: MBRA_33220, MBRA_33240, MBRA_35850, MBRA_42870, tgs3 (MBRA_03220), MBRA_04810, MBRA_13040, MBRA_17910, MBRA_21230, MBRA_21280, MBRA_25110, MBRA_28990, MBRA_29700; diacylglycerol O-acyltransferase / trehalose O-mycolyltransferase / mycolyltransferase Ag85: fbpB_1 (MBRA_38830), fbpB_2 (MBRA_47190), fbpC (MBRA_14510), fbpA (MBRA_16960).
  sn-Glycerol 3-phosphate => Glycerol. sn-Glycerol 3-phosphate + H2O <=> Glycerol + Orthophosphate (R00841, EC 3.1.3.21). Catalysed by glycerol-1-phosphatase: MBRA_40610.
  Glycerol => sn-Glycerol 3-phosphate. ATP + Glycerol <=> ADP + sn-Glycerol 3-phosphate (R00847, EC 2.7.1.30). Catalysed by glycerol kinase: glpK (MBRA_18400).
  1,2-Diacyl-sn-glycerol => Phosphatidate. ATP + 1,2-Diacyl-sn-glycerol <=> ADP + Phosphatidate (R02240, EC 2.7.1.107). Catalysed by diacylglycerol kinase (ATP): dagK (MBRA_35510).
  D-Glyceraldehyde <=> D-Glycerate. D-Glyceraldehyde + NAD+ + H2O <=> D-Glycerate + NADH + H+ (R01752, EC 1.2.1.3). Catalysed by aldehyde dehydrogenase (NAD+): MBRA_31390, MBRA_32880, MBRA_50400, MBRA_51760, MBRA_55620, MBRA_56760, MBRA_12920, MBRA_14200, MBRA_14700, MBRA_15520, aldA (MBRA_21640).
  D-Glycerate => 2-Phospho-D-glycerate. D-Glycerate + ATP <=> 2-Phospho-D-glycerate + ADP (R08572, EC 2.7.1.165). Catalysed by glycerate 2-kinase: MBRA_36160.
  Glycerol <=> D-Glyceraldehyde. Glycerol + NADP+ <=> D-Glyceraldehyde + NADPH + H+ (R01041, EC 1.1.1.2). Catalysed by alcohol dehydrogenase (NADP+): adhC2 (MBRA_49090).

[Modules complete in this genome]
  Acylglycerol degradation (M00098)
